Pathway: Thermogenesis - Manis javanica (Malayan pangolin)
KEGG pathway mjv04714
Organism: Manis javanica (Malayan pangolin) (Eukaryotes > Animals > Mammals > Pholidota)
Genes are placed on KEGG's reference pathway by orthology. The organism may not use every step.
Class: Organismal Systems > Environmental adaptation

Interactions and regulation (reference wiring, genes placed by orthology):
- Key: -> activation, -| inhibition, => induced expression, =| repressed expression, --- binding, -+- dissociation, ..> indirect effect, -/- lost interaction, ... state change.
- Triiodothyronine -| PRKAA2 group (PRKAA2, PRKAA1, PRKAB2, PRKAB1, PRKAG1, PRKAG3, PRKAG2) (indirect effect)
- PRKAA2 group -| L-Noradrenaline (indirect effect)
- L-Noradrenaline -> ADRB3
- ADRB3 -> 108406177 [GNAS]/108406179 [GNAS]/118970338 [GNAS]
- 108406177 [GNAS]/108406179 [GNAS]/118970338 [GNAS] -> ADCY1 group (ADCY1, ADCY2, ADCY3, ADCY4, ADCY5, ADCY6, ADCY7, ADCY8, ADCY9)
- ADCY1 group -> 3',5'-Cyclic AMP
- 3',5'-Cyclic AMP -> PRKACB
- PRKACB -> PLIN1; LIPE; CREB1 group (CREB1, CREB3L3, CREB3L2, CREB3L1, CREB3, CREB3L4, CREB5); KDM3B/KDM3A; MAP3K5 (phosphorylation)
- MAP3K5 -> MAP2K3 (phosphorylation)
- MAP2K3 -> MAPK13 group (MAPK13, MAPK14, MAPK12, MAPK11) (phosphorylation)
- MAPK13 group -> PPARGC1A; ATF2 (phosphorylation)
- ATF2 => PPARGC1A; FGF21
- KDM3B/KDM3A --- SMARCA2 group (SMARCA2, SMARCA4, SMARCB1, SMARCC1, SMARCC2, SMARCD3, SMARCD2, SMARCD1, SMARCE1, ACTB, ACTG1, ACTL6A, ACTL6B, ARID1B, ARID1A, DPF1, DPF3); PPARG
- SMARCA2 group --- PPARG
- PLIN1 ..> LIPE
- Anandamide -> CNR1
- CNR1 -| ADCY1 group
- 2-Arachidonoylglycerol -> CNR1
- PRDM16 --- KDM1A
- Nicotine -| PRKAA2 group (indirect effect)
- Estradiol-17beta -| PRKAA2 group (indirect effect)
- GCG -| PRKAA2 group (indirect effect)
- BMP8A/BMP8B -| PRKAA2 group (indirect effect)
- FGF21 -> FGFR1
- FGFR1 -> FRS2
- FRS2 -> GRB2
- GRB2 -> SOS1/SOS2
- SOS1/SOS2 -> HRAS group (HRAS, KRAS, NRAS, 118967667 [HRAS], 140842982 [HRAS], 140843067 [HRAS])
- HRAS group -> RPS6KA3 group (RPS6KA3, RPS6KA1, RPS6KA6, RPS6KA2) (indirect effect)
- RPS6KA3 group -| TSC1/TSC2 (phosphorylation)
- TSC1/TSC2 -| RHEB
- RHEB -> RPTOR; MTOR; MLST8
- MTOR --- MLST8
- MTOR -> RPS6KB2/RPS6KB1 (phosphorylation)
- RPS6KB2/RPS6KB1 -> RPS6 (phosphorylation)
- RPS6 => FGF21
- RPTOR --- MTOR
- KLB --- FGFR1
- NPR1 -> 3',5'-Cyclic GMP
- 3',5'-Cyclic GMP -> PRKG1/PRKG2
- PRKG1/PRKG2 -> PLIN1; LIPE; MAPK13 group (phosphorylation)
- AKT1S1 -| RPTOR; MTOR

Genes:
- SDHA (108399099): succinate dehydrogenase [ubiquinone] flavoprotein subunit, mitochondrial isoform X1 [K00234; EC 1.3.5.1]
- SDHB (108393901): succinate dehydrogenase [ubiquinone] iron-sulfur subunit, mitochondrial isoform X1 [K00235; EC 1.3.5.1]
- SDHC (108408255): succinate dehydrogenase cytochrome b560 subunit, mitochondrial isoform X1 [K00236]
- SDHD (108401545): succinate dehydrogenase [ubiquinone] cytochrome b small subunit, mitochondrial isoform X1 [K00237]
- 108388550: cytochrome b-c1 complex subunit Rieske, mitochondrial [K00411; EC 7.1.1.8]
- UQCRFS1 (118966876): cytochrome b-c1 complex subunit Rieske, mitochondrial [K00411; EC 7.1.1.8]
- CYTB (24019681): cytochrome b [K00412]
- CYC1 (108403707): ubiquinol-cytochrome c reductase cytochrome c1 subunit [K00413]
- UQCRC1 (108409257): ubiquinol-cytochrome c reductase core subunit 1 [K00414]
- UQCRC2 (108385361): ubiquinol-cytochrome c reductase core subunit 2 [K00415]
- UQCRH (108390587): ubiquinol-cytochrome c reductase subunit 6 [K00416]
- UQCRB (108395515): ubiquinol-cytochrome c reductase subunit 7 [K00417]
- UQCRQ (108392351): ubiquinol-cytochrome c reductase subunit 8 [K00418]
- UQCR10 (108407829): ubiquinol-cytochrome c reductase subunit 9 [K00419]
- UQCR11 (108392068): ubiquinol-cytochrome c reductase subunit 10 [K00420]
- MGLL (108394209): monoglyceride lipase isoform X6 [K01054; EC 3.1.1.23]
- ACSL4 (108384616): long-chain-fatty-acid--CoA ligase 4 isoform X1 [K01897; EC 6.2.1.3]
- ACSL1 (108387076): long-chain-fatty-acid--CoA ligase 1 isoform X1 [K01897; EC 6.2.1.3]
- ACSL3 (108397424): long-chain-fatty-acid--CoA ligase 3 isoform X1 [K01897; EC 6.2.1.3]
- ACSL6 (108406594): long-chain-fatty-acid--CoA ligase 6 isoform X1 [K01897; EC 6.2.1.3]
- ACSL5 (108408172): long-chain-fatty-acid--CoA ligase 5 [K01897; EC 6.2.1.3]
- ATP8 (24019673): ATP synthase F0 subunit 8 [K02125]
- ATP6 (24019674): ATP synthase F0 subunit 6 [K02126]
- ATP5PB (108392189): F-type H+-transporting ATPase subunit b [K02127]
- ATP5MC3 (108386419): F-type H+-transporting ATPase subunit c [K02128]
- ATP5MC1 (108391071): F-type H+-transporting ATPase subunit c [K02128]
- ATP5MC2 (108408535): F-type H+-transporting ATPase subunit c [K02128]
- ATP5ME (108401415): F-type H+-transporting ATPase subunit e [K02129]
- ATP5MF (108385760): F-type H+-transporting ATPase subunit f [K02130]
- ATP5PF (108393453): F-type H+-transporting ATPase subunit 6 [K02131]
- ATP5F1A (108394965): F-type H+-transporting ATPase subunit alpha [K02132]
- ATP5F1B (108392008): ATP synthase subunit beta, mitochondrial [K02133; EC 7.1.2.2]
- ATP5F1D (108399436): F-type H+-transporting ATPase subunit delta [K02134]
- ATP5F1E (108406184): F-type H+-transporting ATPase subunit epsilon [K02135]
- ATP5F1C (108408842): F-type H+-transporting ATPase subunit gamma [K02136]
- ATP5PO (108409937): F-type H+-transporting ATPase subunit O [K02137]
- ATP5PD (108387811): F-type H+-transporting ATPase subunit d [K02138]
- ATP5MG (108385118): F-type H+-transporting ATPase subunit g [K02140]
- COX1 (24019671): cytochrome c oxidase subunit I [K02256; EC 7.1.1.9]
- COX10 (108387171): protoheme IX farnesyltransferase, mitochondrial [K02257; EC 2.5.1.141]
- 108392589: LOW QUALITY PROTEIN: cytochrome c oxidase assembly protein COX11, mitochondrial [K02258]
- COX11 (140849113): cytochrome c oxidase assembly protein subunit 11 [K02258]
- COX15 (108399552): cytochrome c oxidase assembly protein COX15 homolog isoform X1 [K02259; EC 1.17.99.9]
- 108394146: cytochrome c oxidase copper chaperone [K02260]
- 108401253: cytochrome c oxidase copper chaperone-like [K02260]
- COX17 (118966838): cytochrome c oxidase copper chaperone-like [K02260]
- COX2 (24019672): cytochrome c oxidase subunit II [K02261]
- COX3 (24019675): cytochrome c oxidase subunit III [K02262]
- COX4I1 (108385794): cytochrome c oxidase subunit 4 [K02263]
- COX4I2 (108387521): cytochrome c oxidase subunit 4 [K02263]
- COX5A (108391365): cytochrome c oxidase subunit 5a [K02264]
- COX5B (108401076): cytochrome c oxidase subunit 5b [K02265]
- COX6A1 (108397683): cytochrome c oxidase subunit 6a [K02266]
- COX6A2 (108403648): cytochrome c oxidase subunit 6a [K02266]
- COX6B1 (108401532): cytochrome c oxidase subunit 6b [K02267]
- COX6C (108383998): cytochrome c oxidase subunit 6c [K02268]
- COX7A2 (108392277): cytochrome c oxidase subunit 7a [K02270]
- COX7A1 (108396954): cytochrome c oxidase subunit 7a [K02270]
- COX7A2L (108397556): cytochrome c oxidase subunit 7a [K02270]
- COX7B2 (108384221): cytochrome c oxidase subunit 7b [K02271]
- COX7B (108396709): cytochrome c oxidase subunit 7b [K02271]
- COX7C (108409451): cytochrome c oxidase subunit 7c [K02272]
- 118968529: cytochrome c oxidase subunit 7C, mitochondrial-like [K02272]
- COX8A (108385868): cytochrome c oxidase subunit 8 [K02273]
- HRAS (108408627): GTPase HRas isoform X1 [K02833]
- 118967667: GTPase HRas-like isoform X1 [K02833]
- 140842982: GTPase HRas [K02833]
- 140843067: GTPase HRas [K02833]
- RPS6 (108400412): small ribosomal subunit protein eS6 [K02991]
- SOS1 (108385648): son of sevenless homolog 1 isoform X1 [K03099]
- SOS2 (108391894): son of sevenless homolog 2 isoform X1 [K03099]
- ND1 (24019682): NADH dehydrogenase subunit 1 [K03878; EC 7.1.1.2]
- ND2 (24019670): NADH dehydrogenase subunit 2 [K03879; EC 7.1.1.2]
- ND3 (24019676): NADH dehydrogenase subunit 3 [K03880; EC 7.1.1.2]
- ND4 (24019678): NADH dehydrogenase subunit 4 [K03881; EC 7.1.1.2]
- ND4L (24019677): NADH dehydrogenase subunit 4L [K03882; EC 7.1.1.2]
- ND5 (24019679): NADH dehydrogenase subunit 5 [K03883; EC 7.1.1.2]
- ND6 (24019680): NADH dehydrogenase subunit 6 [K03884; EC 7.1.1.2]
- NDUFS1 (108402447): NADH-ubiquinone oxidoreductase 75 kDa subunit, mitochondrial [K03934; EC 7.1.1.2]
- NDUFS2 (108408256): NADH dehydrogenase [ubiquinone] iron-sulfur protein 2, mitochondrial isoform X1 [K03935; EC 7.1.1.2]
- NDUFS3 (108404099): NADH dehydrogenase [ubiquinone] iron-sulfur protein 3, mitochondrial [K03936; EC 7.1.1.2]
- NDUFS4 (108394686): NADH dehydrogenase (ubiquinone) Fe-S protein 4 [K03937]
- NDUFS5 (108406936): NADH dehydrogenase (ubiquinone) Fe-S protein 5 [K03938]
- NDUFS6 (108407715): NADH dehydrogenase (ubiquinone) Fe-S protein 6 [K03939]
- NDUFS7 (108399434): NADH dehydrogenase [ubiquinone] iron-sulfur protein 7, mitochondrial isoform X2 [K03940; EC 7.1.1.2]
- NDUFS8 (108405829): NADH dehydrogenase [ubiquinone] iron-sulfur protein 8, mitochondrial isoform X1 [K03941; EC 7.1.1.2]
- NDUFV1 (108405832): NADH dehydrogenase [ubiquinone] flavoprotein 1, mitochondrial [K03942; EC 7.1.1.2]
- NDUFV2 (108404353): NADH dehydrogenase [ubiquinone] flavoprotein 2, mitochondrial isoform X1 [K03943; EC 7.1.1.2]
- NDUFV3 (108392420): NADH dehydrogenase (ubiquinone) flavoprotein 3 [K03944]
- NDUFA1 (108386549): NADH dehydrogenase (ubiquinone) 1 alpha subcomplex subunit 1 [K03945]
- NDUFA2 (108392125): NADH dehydrogenase (ubiquinone) 1 alpha subcomplex subunit 2 [K03946]
- NDUFA3 (108403815): NADH dehydrogenase (ubiquinone) 1 alpha subcomplex subunit 3 [K03947]
- COXFA4L2 (108385815): NADH dehydrogenase (ubiquinone) 1 alpha subcomplex subunit 4 [K03948]
- COXFA4 (108395703): NADH dehydrogenase (ubiquinone) 1 alpha subcomplex subunit 4 [K03948]
- NDUFA5 (108384180): NADH dehydrogenase (ubiquinone) 1 alpha subcomplex subunit 5 [K03949]
- NDUFA6 (108387112): NADH dehydrogenase (ubiquinone) 1 alpha subcomplex subunit 6 [K03950]
- NDUFA7 (108387094): NADH dehydrogenase (ubiquinone) 1 alpha subcomplex subunit 7 [K03951]
- NDUFA8 (108405195): NADH dehydrogenase (ubiquinone) 1 alpha subcomplex subunit 8 [K03952]
- NDUFA9 (108400815): NADH dehydrogenase (ubiquinone) 1 alpha subcomplex subunit 9 [K03953]
- NDUFA10 (108387580): NADH dehydrogenase (ubiquinone) 1 alpha subcomplex subunit 10 [K03954]
- NDUFAB1 (108384650): NADH dehydrogenase (ubiquinone) 1 alpha/beta subcomplex 1, acyl-carrier protein [K03955]
- NDUFA11 (108409225): NADH dehydrogenase (ubiquinone) 1 alpha subcomplex subunit 11 [K03956]
- NDUFB1 (108395154): NADH dehydrogenase (ubiquinone) 1 beta subcomplex subunit 1 [K03957]
- NDUFB2 (108387835): NADH dehydrogenase (ubiquinone) 1 beta subcomplex subunit 2 [K03958]
- NDUFB3 (108404141): NADH dehydrogenase (ubiquinone) 1 beta subcomplex subunit 3 [K03959]
- NDUFB4 (108387218): NADH dehydrogenase (ubiquinone) 1 beta subcomplex subunit 4 [K03960]
- NDUFB5 (108386206): NADH dehydrogenase (ubiquinone) 1 beta subcomplex subunit 5 [K03961]
- NDUFB6 (108400822): NADH dehydrogenase (ubiquinone) 1 beta subcomplex subunit 6 [K03962]
- NDUFB7 (108393976): NADH dehydrogenase (ubiquinone) 1 beta subcomplex subunit 7 [K03963]
- NDUFB8 (118968885): NADH dehydrogenase (ubiquinone) 1 beta subcomplex subunit 8 [K03964]
- NDUFB9 (108392310): NADH dehydrogenase (ubiquinone) 1 beta subcomplex subunit 9 [K03965]
- NDUFB10 (108389266): NADH dehydrogenase (ubiquinone) 1 beta subcomplex subunit 10 [K03966]
- NDUFC1 (108398452): NADH dehydrogenase (ubiquinone) 1 subunit C1 [K03967]
- NDUFC2 (108393411): NADH dehydrogenase (ubiquinone) 1 subunit C2 [K03968]
- ADRB3 (108409143): beta-3 adrenergic receptor isoform X1 [K04143]
- CNR1 (108403157): cannabinoid receptor 1 [K04277]
- PRKACB (108408343): cAMP-dependent protein kinase catalytic subunit beta isoform X1 [K04345; EC 2.7.11.11]
- FGFR1 (108403050): fibroblast growth factor receptor 1 isoform X1 [K04362; EC 2.7.10.1]
- GRB2 (108400653): growth factor receptor-bound protein 2 [K04364]
- RPS6KA3 (108396401): ribosomal protein S6 kinase alpha-3 isoform X2 [K04373; EC 2.7.11.1]
- RPS6KA1 (108397840): ribosomal protein S6 kinase alpha-1 isoform X2 [K04373; EC 2.7.11.1]
- RPS6KA6 (108401853): ribosomal protein S6 kinase alpha-6 isoform X1 [K04373; EC 2.7.11.1]
- RPS6KA2 (108404175): ribosomal protein S6 kinase alpha-2 isoform X4 [K04373; EC 2.7.11.1]
- MAP3K5 (108401094): mitogen-activated protein kinase kinase kinase 5 isoform X1 [K04426; EC 2.7.11.25]
- MAP2K3 (108392844): dual specificity mitogen-activated protein kinase kinase 3 isoform X2 [K04432; EC 2.7.12.2]
- MAPK13 (108394635): mitogen-activated protein kinase 13 isoform X1 [K04441; EC 2.7.11.24]
- MAPK14 (108394636): mitogen-activated protein kinase 14 isoform X1 [K04441; EC 2.7.11.24]
- MAPK12 (108395598): mitogen-activated protein kinase 12 isoform X9 [K04441; EC 2.7.11.24]
- MAPK11 (108395610): mitogen-activated protein kinase 11 isoform X1 [K04441; EC 2.7.11.24]
- ATF2 (108396432): cyclic AMP-dependent transcription factor ATF-2 isoform X1 [K04450]
- 108406177: guanine nucleotide-binding protein G(s) subunit alpha isoform X1 [K04632]
- 108406179: neuroendocrine secretory protein 55-like [K04632]
- 118970338: guanine nucleotide-binding protein G(s) subunit alpha isoforms XLas-like [K04632]
- RPS6KB2 (108393161): ribosomal protein S6 kinase beta-2 isoform X2 [K04688; EC 2.7.11.1]
- RPS6KB1 (108401175): ribosomal protein S6 kinase beta-1 isoform X1 [K04688; EC 2.7.11.1]
- GCG (108399525): pro-glucagon isoform X1 [K05259]
- ACTB (108399416): actin, cytoplasmic 1 [K05692]
- ACTG1 (108409874): actin, cytoplasmic 2 [K05692]
- CREB1 (108396160): cyclic AMP-responsive element-binding protein 1 isoform X1 [K05870]
- LIPE (108393430): hormone-sensitive lipase isoform X1 [K07188; EC 3.1.1.79]
- PRKAA2 (108384981): 5'-AMP-activated protein kinase catalytic subunit alpha-2 isoform X1 [K07198; EC 2.7.11.31]
- PRKAA1 (108408223): 5'-AMP-activated protein kinase catalytic subunit alpha-1 isoform X3 [K07198; EC 2.7.11.31]
- PRKAB2 (108403327): 5'-AMP-activated protein kinase subunit beta-2 [K07199]
- PRKAB1 (108408200): 5'-AMP-activated protein kinase subunit beta-1 isoform X2 [K07199]
- PRKAG1 (108383453): 5'-AMP-activated protein kinase subunit gamma-1 isoform X1 [K07200]
- PRKAG3 (108390518): 5'-AMP-activated protein kinase subunit gamma-3 isoform X1 [K07200]
- PRKAG2 (108405748): 5'-AMP-activated protein kinase subunit gamma-2 isoform X1 [K07200]
- PPARGC1A (108392879): peroxisome proliferator-activated receptor gamma coactivator 1-alpha isoform X1 [K07202]
- MTOR (108390746): serine/threonine-protein kinase mTOR isoform X1 [K07203; EC 2.7.11.1]
- RPTOR (108398121): regulatory-associated protein of mTOR isoform X1 [K07204]
- TSC1 (108386004): hamartin isoform X1 [K07206]
- TSC2 (108410254): tuberin isoform X9 [K07207]
- RHEB (108387268): GTP-binding protein Rheb isoform X1 [K07208]
- PRKG1 (108384319): cGMP-dependent protein kinase 1 isoform X1 [K07376; EC 2.7.11.12]
- KRAS (108395842): GTPase KRas isoform X1 [K07827]
- NRAS (108398047): GTPase NRas [K07828]
- ADCY1 (108403511): adenylate cyclase type 1 isoform X1 [K08041; EC 4.6.1.1]
- ADCY2 (108409724): adenylate cyclase type 2 isoform X1 [K08042; EC 4.6.1.1]
- ADCY3 (108397345): adenylate cyclase type 3 isoform X1 [K08043; EC 4.6.1.1]
- ADCY4 (108410207): adenylate cyclase type 4 isoform X1 [K08044; EC 4.6.1.1]
- ADCY5 (108396721): adenylate cyclase type 5 isoform X4 [K08045; EC 4.6.1.1]
- ADCY6 (108383520): adenylate cyclase type 6 isoform X1 [K08046; EC 4.6.1.1]
- ADCY7 (108407296): adenylate cyclase type 7 isoform X2 [K08047; EC 4.6.1.1]
- ADCY8 (108397669): adenylate cyclase type 8 isoform X1 [K08048; EC 4.6.1.1]
- ADCY9 (108388549): adenylate cyclase type 9 [K08049; EC 4.6.1.1]
- MLST8 (108406985): target of rapamycin complex subunit LST8 isoform X1 [K08266]
- PPARG (108394347): peroxisome proliferator-activated receptor gamma isoform X1 [K08530]
- CPT1A (108403489): carnitine O-palmitoyltransferase 1, liver isoform [K08765; EC 2.3.1.21]
- CPT2 (108409318): carnitine O-palmitoyltransferase 2, mitochondrial [K08766; EC 2.3.1.21]
- PLIN1 (108391652): perilipin-1 [K08768]
- NDUFAF3 (108409249): NADH dehydrogenase [ubiquinone] 1 alpha subcomplex assembly factor 3 isoform X1 [K09008]
- CREB5 (108405132): cyclic AMP-responsive element-binding protein 5 isoform X3 [K09047]
- CREB3L3 (108385045): cyclic AMP-responsive element-binding protein 3-like protein 3 isoform X1 [K09048]
- CREB3L2 (108401935): cyclic AMP-responsive element-binding protein 3-like protein 2 [K09048]
- CREB3L1 (108406808): cyclic AMP-responsive element-binding protein 3-like protein 1 isoform X2 [K09048]
- CREB3 (108407563): cyclic AMP-responsive element-binding protein 3 [K09048]
- CREB3L4 (108408210): cyclic AMP-responsive element-binding protein 3-like protein 4 [K09048]
- ACTL6A (108395982): actin-like protein 6A [K11340]
- NDUFB11 (108398833): NADH dehydrogenase (ubiquinone) 1 beta subcomplex subunit 11 [K11351]
- NDUFA12 (108393582): NADH dehydrogenase (ubiquinone) 1 alpha subcomplex subunit 12 [K11352]
- NDUFA13 (108395100): NADH dehydrogenase (ubiquinone) 1 alpha subcomplex subunit 13 [K11353]
- SIRT6 (108385044): NAD-dependent protein deacetylase sirtuin-6 isoform X1 [K11416; EC 2.3.1.286]
- KDM1A (108391096): lysine-specific histone demethylase 1A isoform X1 [K11450; EC 1.14.99.66]
- SMARCA2 (108384821): probable global transcription activator SNF2L2 [K11647; EC 5.6.2.-]
- SMARCA4 (108398207): transcription activator BRG1 [K11647; EC 5.6.2.-]
- SMARCB1 (108387822): SWI/SNF-related matrix-associated actin-dependent regulator of chromatin subfamily B member 1 isoform X1 [K11648]
- SMARCC1 (108384813): SWI/SNF complex subunit SMARCC1 isoform X1 [K11649]
- SMARCC2 (108398132): SWI/SNF complex subunit SMARCC2 isoform X1 [K11649]
- SMARCD3 (108391853): SWI/SNF-related matrix-associated actin-dependent regulator of chromatin subfamily D member 3 isoform X1 [K11650]
- SMARCD2 (108402912): SWI/SNF-related matrix-associated actin-dependent regulator of chromatin subfamily D member 2 [K11650]
- SMARCD1 (108406535): SWI/SNF-related matrix-associated actin-dependent regulator of chromatin subfamily D member 1 isoform X1 [K11650]
- SMARCE1 (108387063): SWI/SNF-related matrix-associated actin-dependent regulator of chromatin subfamily E member 1 isoform X1 [K11651]
- ACTL6B (108409365): actin-like protein 6B isoform X1 [K11652]
- ARID1B (108395082): LOW QUALITY PROTEIN: AT-rich interactive domain-containing protein 1B [K11653]
- ARID1A (108397830): AT-rich interactive domain-containing protein 1A isoform X2 [K11653]
- NPR1 (108397230): atrial natriuretic peptide receptor 1 [K12323; EC 4.6.1.2]
- NPPA (108385718): natriuretic peptides A [K12334]
- FRS2 (108405521): fibroblast growth factor receptor substrate 2 [K12461]
- SLC25A20 (108409253): solute carrier family 25 (mitochondrial carnitine/acylcarnitine transporter), member 20 [K15109]
- KDM3B (108385294): lysine-specific demethylase 3B isoform X2 [K15601; EC 1.14.11.65]
- KDM3A (108402258): lysine-specific demethylase 3A [K15601; EC 1.14.11.65]
- AKT1S1 (108383352): proline-rich AKT1 substrate 1 isoform X2 [K16184]
- BMP8A (108389334): bone morphogenetic protein 8A [K16622]
- BMP8B (140848873): bone morphogenetic protein 8B isoform X1 [K16622]
- PNPLA2 (108408640): patatin-like phospholipase domain-containing protein 2 [K16816; EC 3.1.1.3]
- COX18 (108409679): cytochrome c oxidase assembly protein COX18, mitochondrial isoform X1 [K17797]
- NDUFAF1 (108389992): complex I intermediate-associated protein 30, mitochondrial isoform X2 [K18159]
- NDUFAF2 (118973135): NADH dehydrogenase [ubiquinone] 1 alpha subcomplex assembly factor 2 [K18160]
- NDUFAF4 (108404424): NADH dehydrogenase [ubiquinone] 1 alpha subcomplex assembly factor 4 [K18161]
- 118969581: NADH dehydrogenase [ubiquinone] 1 alpha subcomplex assembly factor 4-like [K18161]
- NDUFAF6 (108402424): NADH dehydrogenase (ubiquinone) complex I, assembly factor 6 isoform X1 [K18163]
- NDUFAF7 (108392231): protein arginine methyltransferase NDUFAF7, mitochondrial [K18164]
- COA1 (108389126): cytochrome c oxidase assembly factor 1 homolog isoform X2 [K18173]
- COA3 (108386059): cytochrome c oxidase assembly factor 3 homolog, mitochondrial [K18175]
- COA4 (108392791): cytochrome c oxidase assembly factor 4 homolog, mitochondrial [K18177]
- COA5 (108396815): cytochrome c oxidase assembly factor 5 [K18178]
- COA6 (108407466): cytochrome c oxidase assembly factor 6 homolog isoform X1 [K18179]
- COA7 (108389869): cytochrome c oxidase assembly factor 7 [K18180]
- COX14 (108406537): cytochrome c oxidase assembly protein COX14 [K18181]
- COX19 (108394666): cytochrome c oxidase assembly protein COX19 isoform X2 [K18183]
- COX20 (108403069): cytochrome c oxidase assembly protein COX20, mitochondrial isoform X2 [K18184]
- PRKG2 (108396587): cGMP-dependent protein kinase 2 isoform X1 [K19477; EC 2.7.11.12]
- CPT1B (108407876): carnitine O-palmitoyltransferase 1, muscle isoform isoform X2 [K19523; EC 2.3.1.21]
- 118970269: carnitine O-palmitoyltransferase 1, muscle isoform isoform X1 [K19523; EC 2.3.1.21]
- CPT1C (108400334): carnitine O-palmitoyltransferase 1, brain isoform isoform X1 [K19524; EC 2.3.1.21]
- DPF1 (108391282): zinc finger protein neuro-d4 isoform X3 [K22198]
- DPF3 (108402021): zinc finger protein DPF3 isoform X1 [K22198]
- KLB (108385812): beta-klotho [K22404]
- PRDM16 (108402581): histone-lysine N-methyltransferase PRDM16 isoform X1 [K22410; EC 2.1.1.367]
- FGF21 (108400332): fibroblast growth factor 21 isoform X2 [K22429]
